A KEGG organism pathway
Organism: Candidatus Campylobacter infans (Prokaryotes > Bacteria > Campylobacterota > Campylobacter)
Projected from a reference pathway through KEGG orthologs, so not all of it need apply to this organism.

Interactions and regulation (reference wiring, genes placed by orthology)
* Key: -> activation, -| inhibition, => induced expression, =| repressed expression, --- binding, -+- dissociation, ..> indirect effect, -/- lost interaction, ... state change.
* CINF_0533 [mcp] group (CINF_0533 [mcp], CINF_1000 [mcp], CINF_1026 [mcp], CINF_1382 [mcp]) -> the complex of cheW + cheA
* cheA -> cheY; cheV (phosphorylation)
* cheY ..> the complex of fliN/fliY + fliM + fliG
* the complex of fliN/fliY + fliM + fliG ..> the complex of motA + motB
* fliN/fliY -| cheY (dephosphorylation)

Genes
* CINF_0533: Cache sensor-containing MCP-domain signal transduction protein [K03406]
* CINF_1000: 4HB sensor-containing MCP-domain signal transduction protein [K03406]
* CINF_1026: Cache sensor-containing MCP-domain signal transduction protein [K03406]
* CINF_1382: Cache sensor-containing MCP-domain signal transduction protein [K03406]
* cheA (CINF_1633): chemotaxis sensory histidine kinase [K03407; EC 2.7.13.3]
* cheW (CINF_1632): purine-binding chemotaxis protein CheW [K03408]
* cheY (CINF_0671): chemotaxis regulatory protein [K03413]
* cheV (CINF_1634): chemotaxis signal transduction protein CheV [K03415]
* fliG (CINF_1405): flagellar motor switch C-ring protein FliG [K02410]
* fliM (CINF_1734): flagellar motor switch C-ring protein FliM [K02416]
* fliN (CINF_1317): flagellar motor switch C-ring protein FliN [K02417]
* fliY (CINF_1735): flagellar motor switch C-ring protein FliY [K02417]
* motA (CINF_1457): flagellar motor stator protein [K02556]
* motB (CINF_1458): flagellar motor stator protein [K02557]

Name of this pathway: Bacterial chemotaxis - Candidatus Campylobacter infans
KEGG pathway cinf02030
Class: Cellular Processes > Cell motility

Chemotaxis is the process by which cells sense chemical gradients in their environment and then move towards more favorable conditions. In chemotaxis, events at the receptors control autophosphorylation of the CheA histidine kinase, and the phosphohistidine is the substrate for the response regulator CheY, which catalyzes the transfer of the phosphoryl group to a conserved aspartate. The resulting CheY-P can interact with the switch mechanism in the motor. This interaction causes a change in behavior, such as in direction or speed of rotation of flagella.
